Thiamine diphosphate biosynthesis in Acinetobacter tandoii DSM 14970 = CIP 107469

Class: Cofactor biosynthesis. Proteins placed by automatic annotation (unreviewed entries).

Sub-pathway: 4-methyl-5-(2-phosphoethyl)-thiazole from 5-(2-hydroxyethyl)-4-methylthiazole
Step 1 of 1: hydroxyethylthiazole kinase (EC 2.7.1.50). Genes: thiM (I593_01263, R9B258)
  5-(2-hydroxyethyl)-4-methylthiazole + ATP = 4-methyl-5-(2-phosphooxyethyl)-thiazole + ADP + H(+) [RHEA:24212]

Sub-pathway: thiamine phosphate from 4-amino-2-methyl-5-diphosphomethylpyrimidine and 4-methyl-5-(2-phosphoethyl)-thiazole
Step 1 of 1: thiamine phosphate synthase (EC 2.5.1.3). Genes: thiE (I593_02393, R9AWX4)
  2-[(2R,5Z)-2-carboxy-4-methylthiazol-5(2H)-ylidene]ethyl phosphate + 4-amino-2-methyl-5-(diphosphooxymethyl)pyrimidine + 2 H(+) = thiamine phosphate + CO2 + diphosphate [RHEA:47844]
  2-(2-carboxy-4-methylthiazol-5-yl)ethyl phosphate + 4-amino-2-methyl-5-(diphosphooxymethyl)pyrimidine + 2 H(+) = thiamine phosphate + CO2 + diphosphate [RHEA:47848]
  4-methyl-5-(2-phosphooxyethyl)-thiazole + 4-amino-2-methyl-5-(diphosphooxymethyl)pyrimidine + H(+) = thiamine phosphate + diphosphate [RHEA:22328]

Sub-pathway: thiamine diphosphate from thiamine phosphate
Step 1 of 1: thiamine-phosphate kinase (EC 2.7.4.16). Genes: thiL (I593_00499, R9B8I6)
  thiamine phosphate + ATP = thiamine diphosphate + ADP [RHEA:15913]

Not placed at a step:
Member: phosphomethylpyrimidine synthase (EC 4.1.99.17). Genes: thiC (I593_03472, R9AQ94)
  5-amino-1-(5-phospho-beta-D-ribosyl)imidazole + S-adenosyl-L-methionine = 4-amino-2-methyl-5-(phosphooxymethyl)pyrimidine + CO + 5'-deoxyadenosine + formate + L-methionine + 3 H(+) [RHEA:24840]
Member: thiazole synthase (EC 2.8.1.10). Genes: thiG (I593_02581, R9B056)
  [ThiS sulfur-carrier protein]-C-terminal-Gly-aminoethanethioate + 2-iminoacetate + 1-deoxy-D-xylulose 5-phosphate = [ThiS sulfur-carrier protein]-C-terminal Gly-Gly + 2-[(2R,5Z)-2-carboxy-4-methylthiazol-5(2H)-ylidene]ethyl phosphate + 2 H2O + H(+) [RHEA:26297]
Member: aminopyrimidine aminohydrolase (EC 3.5.99.2). Genes: I593_03821 (R9AK12)
  4-amino-5-aminomethyl-2-methylpyrimidine + H2O = 4-amino-5-hydroxymethyl-2-methylpyrimidine + NH4(+) [RHEA:31799]
  thiamine + H2O = 5-(2-hydroxyethyl)-4-methylthiazole + 4-amino-5-hydroxymethyl-2-methylpyrimidine + H(+) [RHEA:17509]
Other members. Genes: I593_02245 (R9AYT3)
